Pyridoxal 5'-phosphate biosynthesis

Organism: Zoysia japonica
Source: Plant Reactome R-ZJA-1119594; GO: pyridoxal 5'-phosphate biosynthetic process (GO:0042823)

Inferred computationally, by protein orthology, from the curated rice pathway; names of forms and residue numbers follow that pathway's proteins.

Parent pathway: Cofactor biosyntheses

Steps (the source gives no order):

Reaction 1: 1-deoxy-D-xylulose-5-phosphate synthase
Equation: D-glyceraldehyde-3-phosphate + PYR → 1-deoxy-D-xylulose 5-phosphate + CO2
Location: cytosol
Catalysed by: Homologues of transketolase (LOC_OS05G33840.1), 1-deoxy-D-xylulose-5-phosphate synthase activity (EC 2.2.1.7)
Where:
  D-glyceraldehyde-3-phosphate = glyceraldehyde 3-phosphate
  PYR = pyruvate
  Homologues of transketolase (LOC_OS05G33840.1) = any of Zjn_sc00051.1.g00710.1.am.mk, Zjn_sc00025.1.g01560.1.am.mk, Zjn_sc00012.1.g03980.1.sm.mk, Zjn_sc00030.1.g01890.1.am.mk
Leads on, in another pathway, to: 2-C-methyl-D-erythritol-4-phosphate+NADP+->1-deoxy-D-xylulose 5-phosphate+NADPH (in Methylerythritol phosphate pathway)

Reaction 2: pyridoxal 5'-phosphate synthase
Equation: PDXP + O2 → H2O2 + PXLP
Location: cytosol
Catalysed by: pyridoxal 5'-phosphate synthase, pyridoxamine phosphate oxidase activity (EC 1.4.3.5)
Where:
  PDXP = pyridoxine 5'-phosphate
  PXLP = pyridoxal 5'-phosphate(2-)
  pyridoxal 5'-phosphate synthase = any of Zjn_sc00003.1.g14800.1.sm.mk, Zjn_sc00045.1.g04060.1.sm.mkhc

Genes (6): Zjn_sc00003.1.g14800.1.sm.mk, Zjn_sc00012.1.g03980.1.sm.mk, Zjn_sc00025.1.g01560.1.am.mk, Zjn_sc00030.1.g01890.1.am.mk, Zjn_sc00045.1.g04060.1.sm.mkhc, Zjn_sc00051.1.g00710.1.am.mk